MapMan bin: Protein modification > cysteine disulfide formation > chloroplast > thiol-disulfide oxidoreductase (LTO1)
Species: Oryza alta
Database: MapMan bin assignment (PLAZA 5.0)
Identifier: 18.12.2.1
Parent bin: Protein modification > cysteine disulfide formation > chloroplast

Genes assigned to this bin (4):
GWHGAZTO000332, GWHGAZTO021966, GWHGAZTO079744, GWHGAZTO079745
